Organism: Leifsonia shinshuensis. Proteins placed by automatic annotation (unreviewed entries).

Sub-pathway: 2-hydroxy-3-oxobutyl phosphate from D-ribulose 5-phosphate
Step 1 of 1: 3,4-dihydroxy-2-butanone-4-phosphate synthase (EC 4.1.99.12); GTP cyclohydrolase II (EC 3.5.4.25). Genes: ribA (HNR13_003422, A0A853D352)
  D-ribulose 5-phosphate = (2S)-2-hydroxy-3-oxobutyl phosphate + formate + H(+) [RHEA:18457]
  GTP + 4 H2O = 2,5-diamino-6-hydroxy-4-(5-phosphoribosylamino)-pyrimidine + formate + 2 phosphate + 3 H(+) [RHEA:23704]

Sub-pathway: 5-amino-6-(D-ribitylamino)uracil from GTP
Step 2 of 4: diaminohydroxyphosphoribosylaminopyrimidine deaminase (EC 3.5.4.26); 5-amino-6-(5-phosphoribosylamino)uracil reductase (EC 1.1.1.193). Genes: HNR13_003420 (A0A853CZ06)
  2,5-diamino-6-hydroxy-4-(5-phosphoribosylamino)-pyrimidine + H2O + H(+) = 5-amino-6-(5-phospho-D-ribosylamino)uracil + NH4(+) [RHEA:21868]
  5-amino-6-(5-phospho-D-ribitylamino)uracil + NADP(+) = 5-amino-6-(5-phospho-D-ribosylamino)uracil + NADPH + H(+) [RHEA:17845]

Sub-pathway: riboflavin from 2-hydroxy-3-oxobutyl phosphate and 5-amino-6-(D-ribitylamino)uracil
Step 1 of 2: 6,7-dimethyl-8-ribityllumazine synthase (EC 2.5.1.78). Genes: ribH (HNR13_003423, A0A853CVK1)
  (2S)-2-hydroxy-3-oxobutyl phosphate + 5-amino-6-(D-ribitylamino)uracil = 6,7-dimethyl-8-(1-D-ribityl)lumazine + phosphate + 2 H2O + H(+) [RHEA:26152]

Pathway: riboflavin biosynthesis (cofactor biosynthesis) in Leifsonia shinshuensis.
